L-arginine biosynthesis III (via N-acetyl-L-citrulline) in Cladosiphon okamuranus
Subsystem of cokagem C.okamuranus carotenoid curated, a genome-scale metabolic model of Cladosiphon okamuranus. It holds 8 reactions and 14 genes.

1. N-acetylornithine aminotransferase (ACETYLORNTRANSAM-RXN)
   N-acetyl-L-ornithine + 2-oxoglutarate ⇌ L-glutamate + N-acetyl-L-glutamate 5-semialdehyde  (cytosol)
   Genes: g3510.t1

2. N-acetyl-gamma-glutamyl-phosphate reductase (N-ACETYLGLUTPREDUCT-RXN)
   N-acetyl-L-glutamate 5-semialdehyde + NADP+ + phosphate ⇌ H+ + NADPH + N-acetylglutamyl-phosphate  (cytosol)
   Genes: (g12408.t1) or (g15988.t1)

3. acetylglutamate kinase (ACETYLGLUTKIN-RXN)
   N-acetyl-L-glutamate + ATP ⇌ ADP + N-acetylglutamyl-phosphate  (cytosol)
   Genes: g13191.t1

4. N-acetylglutamate synthase (N-ACETYLTRANSFER-RXN)
   acetyl-CoA + L-glutamate ⇌ coenzyme A + H+ + N-acetyl-L-glutamate  (cytosol)
   Genes: (g3372.t1) or (g9179.t1)

5. carbamoyl phosphate synthetase (CARBPSYN-RXN)
   2 ATP + L-glutamine + H2O + hydrogencarbonate → 2 ADP + phosphate + 2 H+ + carbamoyl phosphate + L-glutamate  (cytosol)
   Genes: (g18603.t1) or (g9567.t1) or (g14480.t1) or (g9568.t1)

6. acetylcitrulline deacetylase (RXN-7933)
   N-acetyl-L-citrulline + H2O → acetate + L-citrulline  (cytosol)
   Genes: (g9424.t1) or (g8984.t1)

7. argininosuccinate synthase (ARGSUCCINSYN-RXN)
   L-citrulline + ATP + L-aspartate → H+ + diphosphate + L-arginino-succinate + AMP  (cytosol)
   Genes: g16293.t1

8. argininosuccinate lyase (ARGSUCCINLYA-RXN)
   L-arginino-succinate ⇌ fumarate + L-arginine  (cytosol)
   Genes: g4758.t1

Genes: g13191.t1, g3510.t1, g4758.t1, g16293.t1, g18603.t1, g9567.t1, g14480.t1, g9568.t1, g12408.t1, g15988.t1, g3372.t1, g9179.t1, g9424.t1, g8984.t1